Protein modification > glycosylation > O-linked glycosylation > hydroxyproline O-linked glycosylation > hydroxyproline-O-galactosyltransferase (HPGT)
Durio zibethinus, MapMan bin assignment (PLAZA 5.0)

Identifier: 18.1.2.1.2
Parent bin: Protein modification > glycosylation > O-linked glycosylation > hydroxyproline O-linked glycosylation

Genes assigned to this bin (4):
- Duzib205G1112
- Duzib168G2356
- Duzib084G0300
- Duzib205G0019
